AGORA2 Coprococcus comes ATCC 27758: Pyrimidine catabolism
Organism: Coprococcus comes ATCC 27758
5 reactions and 8 genes.

1. dCMP deaminase irreversible (DCMPDAi)
   dCMP + H2O + H+ => dUMP + Ammonium  (cytosol)
   Genes: 470146.3.peg.3197

2. NAD dependent dihydoorotic acid dehydrogenase (DHORDnad)
   (S)-dihydroorotate + NAD+ => H+ + NADH + Orotate  (cytosol)
   Genes: 470146.3.2016_10.peg or 470146.3.2017_10.peg or 470146.3.2018_11.peg

3. DUTP Diphosphatase (DUTPDP), EC 3.6.1.-, 3.6.1.23, 3.6.1.9
   dUTP + H2O => dUMP + H+ + Diphosphate  (cytosol)
   Genes: 470146.3.peg.1041 or 470146.3.peg.2865

4. Pyrimidine-Nucleoside Phosphorylase (Uracil) (PYNP2r), EC 2.4.2.2, 2.4.2.3
   phosphate + Uridine <=> alpha-D-Ribose 1-phosphate + uracil  (cytosol)
   Genes: 470146.3.peg.2246

5. P1,P4-Bis(5-nucleosyl)-tetraphosphate nucleotidohydrolase (UP4GH), EC 3.6.1.17
   H2O + P1,P4-Bis(5-uridyl) tetraphosphate; UppppU <=> 2 H+ + UMP + UTP  (cytosol)
   Genes: 470146.3.peg.2568

Genes: 470146.3.peg.3197, 470146.3.2016_10.peg, 470146.3.2017_10.peg, 470146.3.2018_11.peg, 470146.3.peg.1041, 470146.3.peg.2865, 470146.3.peg.2246, 470146.3.peg.2568